Organism: Eucalyptus grandis
Source: MapMan bin assignment (MapMan 3, Phytozome 201)

Genes assigned to this bin (2):
- LOC104454124 (probable phytol kinase 1, chloroplastic)
- EUGRSUZ_A01911

Further genes annotated to more specific terms (10):
alpha-tocopherol, beta-tocopherol, delta-tocopherol, gamma-tocopherol, LOC104424262, LOC104427271, LOC104437423, LOC104442253, LOC104442261, tocopherol acetate

MapMan bin: secondary metabolism > isoprenoids > tocopherol biosynthesis
Identifier: 16.1.3
Parent bin: secondary metabolism > isoprenoids
Child terms with annotated genes: secondary metabolism > isoprenoids > tocopherol biosynthesis > hydroxyphenylpyruvate dioxygenase (2); secondary metabolism > isoprenoids > tocopherol biosynthesis > homogentisate phytyltransferase (1); secondary metabolism > isoprenoids > tocopherol biosynthesis > MPBQ/MSBQ methyltransferase (1); secondary metabolism > isoprenoids > tocopherol biosynthesis > tocopherol methyltransferase (1); secondary metabolism > isoprenoids > tocopherol biosynthesis (1); secondary metabolism > isoprenoids > tocopherol biosynthesis (1); secondary metabolism > isoprenoids > tocopherol biosynthesis (1); secondary metabolism > isoprenoids > tocopherol biosynthesis (1); secondary metabolism > isoprenoids > tocopherol biosynthesis (1)
